One subsystem of Path2Models BMID000000141011, a genome-scale metabolic model of Nasonia vitripennis: 8 reactions and 3 genes.
The model assigns no subsystems; reactions are grouped by the KEGG pathway of their KEGG reaction, so a group may be only a fragment of its pathway. Arrows are two-way because the pipeline did not curate directions.

reaction | equation | compartment | EC | gene rule | PMID
3alpha,7alpha,12alpha,24-tetrahydroxy-5beta-cholestanoyl-CoA:NAD+ oxidoreductase | H(+) + NADH(2-) + 3alpha,7alpha,12alpha-trihydroxy-24-oxo-5beta-cholestan-26-oyl-CoA(4-) <=> (24R,25R)-3alpha,7alpha,12alpha,24-tetrahydroxy-5beta-cholestan-26-oyl-CoA + NAD(+) | intracellular | 1.1.1.35 | Mfe2 | -
(24R,25R)-3alpha,7alpha,12alpha,24-tetrahydroxy-5beta-cholestanoyl-CoA hydro-lyase | H2O + (24E)-3alpha,7alpha,12alpha-trihydroxy-5beta-cholest-24-en-26-oyl-CoA <=> (24R,25R)-3alpha,7alpha,12alpha,24-tetrahydroxy-5beta-cholestan-26-oyl-CoA | intracellular | 4.2.1.107 | Mfe2 | -
3alpha,7alpha,24-trihydroxy-5beta-cholestanoyl-CoA:NAD+ oxidoreductase | H(+) + NADH(2-) + 3α,7α-dihydroxy-24-oxo-5β-cholestanoyl CoA <=> (24R,25R)-3α,7α,24-trihydroxy-5β-cholestanoyl CoA + NAD(+) | intracellular | 1.1.1.35 | Mfe2 | -
3alpha,7alpha,24-trihydroxy-5beta-cholestanoyl-CoA hydro-lyase [3alpha,7alpha-dihydroxy-5beta-cholest-24-enoyl-CoA-forming] | H2O + (24E)-3α,7α-dihydroxy-5β-cholest-24-enoyl-CoA <=> (24R,25R)-3α,7α,24-trihydroxy-5β-cholestanoyl CoA | intracellular | 4.2.1.107 | Mfe2 | -
3alpha,7alpha-dihydroxy-5beta-cholestanoyl-CoA 25-epimerase | (25R)-3alpha,7alpha-dihydroxy-5beta-cholestan-26-oyl-CoA(4-) <=> (25S)-3α,7α-dihydroxy-5β-cholestanoyl-CoA | intracellular | 5.1.99.4 | Amacr | -
3alpha,7alpha,12alpha-trihydroxy-5beta-cholestan-26-oyl-CoA 25-epimerase | (25R)-3alpha,7alpha,12alpha-trihydroxy-5beta-cholestan-26-oyl-CoA(4-) <=> (25S)-3α,7α,12α-trihydroxy-5β-cholestanoyl-CoA | intracellular | 5.1.99.4 | Amacr | -
3alpha,7alpha,12alpha-trihydroxy-5beta-cholanoyl-CoA:propanoyl-CoA C-acyltransferase | CoA + 3alpha,7alpha,12alpha-trihydroxy-24-oxo-5beta-cholestan-26-oyl-CoA(4-) <=> choloyl-CoA + propionyl-CoA(4-) | intracellular | 2.3.1.154, 2.3.1.16, 2.3.1.176 | ScpX | -
Propanoyl-CoA:acetyl-CoA C-acyltransferase | CoA + 3α,7α-dihydroxy-24-oxo-5β-cholestanoyl CoA <=> chenodeoxycholoyl-CoA + propionyl-CoA(4-) | intracellular | 2.3.1.154, 2.3.1.176 | ScpX | -

Genes: Mfe2, Amacr, ScpX

Subsystem: Primary bile acid biosynthesis